MapMan bin: Protein translocation > nucleus > nucleocytoplasmic transport > nuclear pore complex (NPC) > outer ring > scaffold nucleoporin (SEH1)
Species: Triticum dicoccoides
Database: MapMan bin assignment (PLAZA 5.0)
Identifier: 23.5.1.1.1.7
Parent bin: Protein translocation > nucleus > nucleocytoplasmic transport > nuclear pore complex (NPC) > outer ring

Genes assigned to this bin (2):
- LOC119268413 (protein SEH1-like)
- LOC119276299 (protein SEH1-like)
